A KEGG organism pathway
Organism: Mycolicibacterium gadium (Prokaryotes > Bacteria > Actinomycetota > Mycolicibacterium)
Genes are placed on KEGG's reference pathway by orthology. The organism may not use every step.

Genes:
  rpsA (MGAD_05300): 30S ribosomal protein S1 [K02945]
  rpsB (MGAD_17160): 30S ribosomal protein S2 [K02967]
  rpsC (MGAD_27980): 30S ribosomal protein S3 [K02982]
  rpsD (MGAD_27230): 30S ribosomal protein S4 [K02986]
  rpsE (MGAD_27670): 30S ribosomal protein S5 [K02988]
  rpsF (MGAD_42850): 30S ribosomal protein S6 [K02990]
  rpsG (MGAD_28340): 30S ribosomal protein S7 [K02992]
  rpsH (MGAD_27700): 30S ribosomal protein S8 [K02994]
  rpsI (MGAD_26960): 30S ribosomal protein S9 [K02996]
  rpsJ (MGAD_28050): 30S ribosomal protein S10 [K02946]
  rpsK (MGAD_27240): 30S ribosomal protein S11 [K02948]
  rpsL (MGAD_28350): 30S ribosomal protein S12 [K02950]
  rpsM (MGAD_27250): 30S ribosomal protein S13 [K02952]
  rpsZ (MGAD_27710): 30S ribosomal protein S14 type Z [K02954]
  rpsO (MGAD_15940): 30S ribosomal protein S15 [K02956]
  MGAD_17780: hypothetical protein [K02959]
  rpsQ (MGAD_27950): 30S ribosomal protein S17 [K02961]
  rpsR2 (MGAD_42870): 30S ribosomal protein S18 2 [K02963]
  rpsS (MGAD_28000): 30S ribosomal protein S19 [K02965]
  rpsT (MGAD_01210): 30S ribosomal protein S20 [K02968]
  rplA (MGAD_28870): 50S ribosomal protein L1 [K02863]
  rplB (MGAD_28010): 50S ribosomal protein L2 [K02886]
  rplC (MGAD_28040): 50S ribosomal protein L3 [K02906]
  rplD (MGAD_28030): 50S ribosomal protein L4 [K02926]
  rplE (MGAD_27720): 50S ribosomal protein L5 [K02931]
  rplF (MGAD_27690): 50S ribosomal protein L6 [K02933]
  rplL (MGAD_28570): 50S ribosomal protein L7/L12 [K02935]
  rplI (MGAD_42880): 50S ribosomal protein L9 [K02939]
  rplJ (MGAD_28580): 50S ribosomal protein L10 [K02864]
  rplK (MGAD_28880): 50S ribosomal protein L11 [K02867]
  rplM (MGAD_26970): 50S ribosomal protein L13 [K02871]
  rplN (MGAD_27740): 50S ribosomal protein L14 [K02874]
  rplO (MGAD_27650): 50S ribosomal protein L15 [K02876]
  rplP (MGAD_27970): 50S ribosomal protein L16 [K02878]
  MGAD_27210: hypothetical protein [K02879]
  rplR (MGAD_27680): 50S ribosomal protein L18 [K02881]
  MGAD_17730: hypothetical protein [K02884]
  rplT (MGAD_05730): 50S ribosomal protein L20 [K02887]
  rplU (MGAD_00630): 50S ribosomal protein L21 [K02888]
  MGAD_27990: hypothetical protein [K02890]
  rplW (MGAD_28020): 50S ribosomal protein L23 [K02892]
  rplX (MGAD_27730): 50S ribosomal protein L24 [K02895]
  rplY (MGAD_31110): 50S ribosomal protein L25 [K02897]
  rpmA (MGAD_00640): 50S ribosomal protein L27 [K02899]
  MGAD_18100: 50S ribosomal protein L28 [K02902]
  rpmC (MGAD_27960): 50S ribosomal protein L29 [K02904]
  rpmD (MGAD_27660): 50S ribosomal protein L30 [K02907]
  rpmE (MGAD_55340): 50S ribosomal protein L31 [K02909]
  rpmF (MGAD_32710): 50S ribosomal protein L32 [K02911]
  rpmG2 (MGAD_28940): 50S ribosomal protein L33 2 [K02913]
  rpmH (MGAD_42410): 50S ribosomal protein L34 [K02914]
  rpmI (MGAD_05720): 50S ribosomal protein L35 [K02916]
  MGAD_r00010: 16S ribosomal RNA [K01977]
  MGAD_r00040: 16S ribosomal RNA [K01977]
  MGAD_r00020: 23S ribosomal RNA [K01980]
  MGAD_r00050: 23S ribosomal RNA [K01980]
  MGAD_r00060: 5S ribosomal RNA [K01985]
  MGAD_r00030: 5S ribosomal RNA [K01985]

Name of this pathway: Ribosome - Mycolicibacterium gadium
KEGG pathway mgad03010
Class: Genetic Information Processing > Translation
